Photosynthesis > photophosphorylation > chlororespiration > NADH dehydrogenase-like (NDH) complex > assembly and maintenance > assembly factor (CRR7)
Dioscorea dumetorum, MapMan bin assignment (PLAZA 5.0)

Identifier: 1.1.8.1.6.6
Parent bin: Photosynthesis > photophosphorylation > chlororespiration > NADH dehydrogenase-like (NDH) complex > assembly and maintenance

Genes assigned to this bin (1):
- DDU565G0267
